Organism: Oryza sativa Japonica Group
Source: PlantRegMap (part 2 of 2)

Genes with the motif in their promoter, continued:
LOC_Os10g25660, LOC_Os11g43210, LOC_Os08g20300, LOC_Os02g45100, LOC_Os09g23070, LOC_Os10g06930, LOC_Os02g29790, LOC_Os05g27120, LOC_Os08g33240, LOC_Os02g06300, LOC_Os11g08460, LOC_Os01g07420, LOC_Os05g03310, LOC_Os10g17170, LOC_Os07g06080, LOC_Os10g15140, LOC_Os05g16210, LOC_Os11g24890, LOC_Os11g27264, LOC_Os12g37160, LOC_Os08g42630, LOC_Os01g13480, LOC_Os02g19490, LOC_Os04g07470, LOC_Os11g09550,
LOC_Os05g09410, LOC_Os03g27070, LOC_Os08g23920, LOC_Os02g07670, LOC_Os01g22710, LOC_Os10g31440, LOC_Os01g15010, LOC_Os11g09474, LOC_Os04g05104, LOC_Os03g21090, LOC_Os10g23890, LOC_Os03g60190, LOC_Os03g22880, LOC_Os08g29809, LOC_Os05g39220, LOC_Os08g10690, LOC_Os01g51030, LOC_Os04g17700, LOC_Os05g17050, LOC_Os08g05890, LOC_Os01g45320, LOC_Os05g20540, LOC_Os12g37590, LOC_Os12g09200, LOC_Os12g13380,
LOC_Os01g44210, LOC_Os02g18550, LOC_Os06g11760, LOC_Os01g71320, LOC_Os09g32840, LOC_Os04g07440, LOC_Os06g15140, LOC_Os11g36120, LOC_Os06g45810, LOC_Os12g02310, LOC_Os04g27400, LOC_Os11g38420, LOC_Os01g64262, LOC_Os01g04360, LOC_Os05g05090, LOC_Os04g46420, LOC_Os11g35610, LOC_Os06g44374, LOC_Os06g20930, LOC_Os09g14700, LOC_Os07g05810, LOC_Os02g10410, LOC_Os02g58400, LOC_Os05g10700, LOC_Os03g55370,
LOC_Os09g04370, LOC_Os02g55090, LOC_Os06g09490, LOC_Os06g15740, LOC_Os08g29880, LOC_Os01g21960, LOC_Os03g56030, LOC_Os05g43070, LOC_Os03g44220, LOC_Os05g09570, LOC_Os01g48800, LOC_Os11g29800, LOC_Os06g25260, LOC_Os01g14870, LOC_Os10g05970, LOC_Os09g36690, LOC_Os03g01684, LOC_Os10g20520, LOC_Os10g37520, LOC_Os11g02640, LOC_Os06g34890, LOC_Os04g48590, LOC_Os07g03440, LOC_Os08g30480, LOC_Os05g04900,
LOC_Os06g46940, LOC_Os11g44560, LOC_Os07g37040, LOC_Os02g13090, LOC_Os01g39660, LOC_Os02g57520, LOC_Os03g10080, LOC_Os12g23460, LOC_Os07g04910, LOC_Os01g64650, LOC_Os07g26630, LOC_Os08g19540, LOC_Os06g46436, LOC_Os04g26550, LOC_Os04g15765, LOC_Os01g20980, LOC_Os02g55658, LOC_Os01g41250, LOC_Os01g47300, LOC_Os01g68240, LOC_Os05g38720, LOC_Os08g18830, LOC_Os04g21500, LOC_Os10g21192, LOC_Os02g34530,
LOC_Os10g28250, LOC_Os04g31550, LOC_Os03g02750, LOC_Os01g64270, LOC_Os08g17890, LOC_Os06g34390, LOC_Os08g30670, LOC_Os01g73530, LOC_Os11g41090, LOC_Os10g23060, LOC_Os05g06280, LOC_Os04g19670, LOC_Os02g28500, LOC_Os06g27900, LOC_Os08g07590, LOC_Os02g07060, LOC_Os04g10350, LOC_Os05g31170, LOC_Os12g01340, LOC_Os02g14680, LOC_Os02g09480, LOC_Os06g02240, LOC_Os03g18250, LOC_Os12g15080, LOC_Os12g35450,
LOC_Os03g57990, LOC_Os11g42230, LOC_Os10g34370, LOC_Os12g17820, LOC_Os01g07080, LOC_Os04g15760, ChrSy.fgenesh.gene.20, LOC_Os05g16940, LOC_Os06g32230, LOC_Os07g26320, LOC_Os02g50340, LOC_Os07g43604, LOC_Os12g14500, LOC_Os02g53380, LOC_Os06g34040, LOC_Os09g19734, LOC_Os04g01710, LOC_Os02g17790, LOC_Os04g14880, LOC_Os07g03040, LOC_Os07g18560, LOC_Os07g42780, LOC_Os08g09720, LOC_Os06g19980, LOC_Os12g34950,
LOC_Os05g23850, LOC_Os05g09000, ChrUn.fgenesh.gene.93, LOC_Os01g25990, LOC_Os07g22498, LOC_Os06g14379, LOC_Os08g32910, LOC_Os01g20960, LOC_Os12g13330, LOC_Os08g18810, LOC_Os08g44020, LOC_Os09g36982, LOC_Os01g65660, ChrSy.fgenesh.gene.58, LOC_Os07g06620, LOC_Os09g34140, LOC_Os02g38800, LOC_Os07g45290, LOC_Os10g30180, LOC_Os02g26220, LOC_Os06g47950, LOC_Os04g56890, LOC_Os02g10020, LOC_Os08g34940, LOC_Os12g23670,
LOC_Os09g29800, LOC_Os02g54550, LOC_Os08g24790, LOC_Os11g06840, LOC_Os03g52700, LOC_Os03g20410, LOC_Os07g34060, LOC_Os02g09340, LOC_Os01g19760, LOC_Os06g37890, LOC_Os05g13700, LOC_Os05g27749, LOC_Os11g08720, LOC_Os08g43480, LOC_Os03g63510, LOC_Os02g25730, LOC_Os04g01140, LOC_Os05g33170, LOC_Os10g02600, LOC_Os11g07080, LOC_Os06g30820, LOC_Os03g44970, LOC_Os11g34110, LOC_Os11g36790, LOC_Os02g56440,
LOC_Os03g61760, LOC_Os06g37530, LOC_Os08g09830, LOC_Os02g34700, LOC_Os01g56940, LOC_Os09g08620, LOC_Os03g39050, LOC_Os01g17300, LOC_Os03g04840, LOC_Os12g42940, LOC_Os12g12080, LOC_Os04g07640, LOC_Os12g41900, LOC_Os05g31820, LOC_Os11g28600, LOC_Os10g19919, LOC_Os05g05070, LOC_Os03g37080, LOC_Os05g43090, LOC_Os02g18400, LOC_Os08g17440, LOC_Os04g16340, LOC_Os08g37780, LOC_Os02g40330, LOC_Os06g04920,
LOC_Os01g73990, LOC_Os10g16870, LOC_Os09g19710, LOC_Os01g57735, LOC_Os11g36560, LOC_Os06g10090, LOC_Os10g21720, LOC_Os07g49080, LOC_Os12g10910, LOC_Os08g25600, LOC_Os01g56780, LOC_Os01g01890, LOC_Os02g07890, LOC_Os11g10550, LOC_Os02g53810, LOC_Os12g08740, LOC_Os08g43000, LOC_Os01g17250, LOC_Os09g38930, LOC_Os09g09260, LOC_Os03g09250, LOC_Os12g08810, LOC_Os02g22170, LOC_Os12g28177, LOC_Os08g23950,
LOC_Os10g31970, LOC_Os12g42750, LOC_Os06g47960, LOC_Os02g13785, LOC_Os07g40640, LOC_Os12g06820, LOC_Os04g33150, LOC_Os09g34910, LOC_Os02g10630, LOC_Os09g32590, LOC_Os02g37530, LOC_Os03g35440, LOC_Os02g37150, LOC_Os03g64140, LOC_Os11g38070, LOC_Os09g19890, LOC_Os03g14205, LOC_Os12g12800, LOC_Os06g46065, LOC_Os07g22060, LOC_Os06g05980, LOC_Os07g10590, LOC_Os01g63890, LOC_Os03g14510, LOC_Os09g07420,
LOC_Os11g06350, LOC_Os07g34780, LOC_Os11g42240, LOC_Os03g28400, LOC_Os08g13440, LOC_Os02g32530, LOC_Os09g31400, LOC_Os05g24100, LOC_Os06g48710, LOC_Os02g30070, LOC_Os07g34390, LOC_Os05g49800, LOC_Os12g01850, LOC_Os01g38600, LOC_Os08g01600, LOC_Os02g14450, LOC_Os08g09750, LOC_Os12g37890, LOC_Os01g29450, LOC_Os12g38010, LOC_Os02g28200, LOC_Os04g40820, LOC_Os06g25710, LOC_Os08g25090, LOC_Os10g03560,
LOC_Os05g04670, LOC_Os01g28510, LOC_Os02g37220, LOC_Os08g34820, LOC_Os08g22604, LOC_Os09g17920, LOC_Os05g04550, LOC_Os02g48590, LOC_Os11g19040, LOC_Os03g40430, LOC_Os03g18690, LOC_Os01g21730, LOC_Os09g30478, LOC_Os07g40080, LOC_Os04g59530, LOC_Os01g72100, LOC_Os08g22380, LOC_Os07g48620, LOC_Os07g15270, LOC_Os11g45370, LOC_Os02g31950, LOC_Os12g37750, LOC_Os05g42160, LOC_Os03g60150, LOC_Os11g34270,
LOC_Os01g72330, LOC_Os08g33060, LOC_Os09g32150, LOC_Os03g60030, LOC_Os02g53150, LOC_Os07g04080, LOC_Os07g40930, LOC_Os04g58564, LOC_Os12g41650, LOC_Os04g35739, LOC_Os03g57980, LOC_Os03g11734, LOC_Os04g03100, LOC_Os09g13650, LOC_Os07g37640, LOC_Os02g07870, LOC_Os10g41534, LOC_Os09g11330, LOC_Os01g23910, LOC_Os07g07890, LOC_Os11g42110, LOC_Os02g45400, LOC_Os05g31370, LOC_Os04g43164, LOC_Os08g05830,
LOC_Os09g37140, LOC_Os12g15390, LOC_Os09g26970, LOC_Os01g73830, LOC_Os08g07900, LOC_Os12g36660, LOC_Os12g19930, LOC_Os07g48130, LOC_Os07g26420, LOC_Os07g35370, LOC_Os09g16010, LOC_Os06g22394, LOC_Os02g48110, LOC_Os04g40380, LOC_Os02g27594, LOC_Os11g29170, LOC_Os05g35980, LOC_Os10g16390, LOC_Os04g53000, LOC_Os07g24060, LOC_Os10g33390, LOC_Os06g49800, LOC_Os06g32920, LOC_Os10g13810, LOC_Os07g31270,
LOC_Os02g16420, LOC_Os06g46240, LOC_Os05g19730, LOC_Os11g04490, LOC_Os02g34910, LOC_Os07g02090, LOC_Os01g19450, LOC_Os06g34450, LOC_Os02g40100, LOC_Os03g21360, LOC_Os06g15370, LOC_Os01g19790, LOC_Os05g40080, LOC_Os02g23823, LOC_Os11g39060, LOC_Os10g33260, LOC_Os06g22540, LOC_Os02g38780, LOC_Os07g24290, LOC_Os11g42930, LOC_Os06g33240, LOC_Os03g63520, LOC_Os01g38520, LOC_Os05g05970, LOC_Os06g47440,
LOC_Os05g23700, LOC_Os10g03690, LOC_Os09g24910, LOC_Os06g25640, LOC_Os08g24770, LOC_Os01g56470, LOC_Os02g42180, LOC_Os05g10300, LOC_Os10g40540, LOC_Os04g12280, LOC_Os04g01730, LOC_Os03g47440, LOC_Os11g29945, LOC_Os11g29220, LOC_Os06g20180, LOC_Os02g55940, LOC_Os12g17110, LOC_Os05g02580, LOC_Os03g58470, LOC_Os09g32370, LOC_Os07g41670, LOC_Os05g02670, LOC_Os05g43600, LOC_Os11g06460, LOC_Os11g08900,
LOC_Os11g17350, LOC_Os04g37760, LOC_Os01g70290, LOC_Os05g16350, LOC_Os06g31830, LOC_Os01g62630, LOC_Os12g21680, LOC_Os06g04370, LOC_Os05g37900, LOC_Os08g38750, LOC_Os11g10630, LOC_Os11g16920, LOC_Os03g08950, LOC_Os06g13670, LOC_Os08g09040, LOC_Os04g38750, LOC_Os02g02080, LOC_Os09g37790, LOC_Os12g08240, LOC_Os01g61080, LOC_Os03g48230, LOC_Os03g08720, LOC_Os04g27800, LOC_Os11g47170, LOC_Os12g38600,
LOC_Os08g35420, LOC_Os02g11670, LOC_Os02g10510, LOC_Os11g15460, LOC_Os02g21400, LOC_Os09g30320, LOC_Os07g29860, LOC_Os10g22184, LOC_Os11g07390, LOC_Os09g39650, LOC_Os12g02570, LOC_Os04g28790, LOC_Os07g47610, LOC_Os11g08670, LOC_Os11g45540, LOC_Os06g45250, LOC_Os01g06660, LOC_Os10g08190, LOC_Os04g55620, LOC_Os09g22280, LOC_Os07g15450, LOC_Os01g33370, LOC_Os01g28520, LOC_Os03g11580, ASL1,
LOC_Os08g11380, LOC_Os07g42324, LOC_Os11g47570, LOC_Os03g04120, LOC_Os01g33740, LOC_Os09g08720, LOC_Os11g04850, LOC_Os07g17180, LOC_Os06g08564, LOC_Os08g16250, LOC_Os06g51250, LOC_Os04g10790, LOC_Os06g20850, LOC_Os11g01020, LOC_Os07g13234, LOC_Os04g57590, LOC_Os04g21490, LOC_Os12g41430, LOC_Os07g27390, LOC_Os01g38290, LOC_Os12g04220, LOC_Os06g23670, LOC_Os05g46600, LOC_Os02g25170, LOC_Os09g10510,
LOC_Os04g44840, LOC_Os12g28810, LOC_Os02g17720, LOC_Os01g14170, LOC_Os03g27030, LOC_Os07g09220, ChrSy.fgenesh.gene.25, LOC_Os09g32200, LOC_Os06g06570, LOC_Os01g71210, LOC_Os05g07440, LOC_Os09g33510, LOC_Os06g30110, LOC_Os02g28850, LOC_Os02g35020, LOC_Os01g32750, LOC_Os02g01700, LOC_Os10g11500, LOC_Os09g38330, LOC_Os02g42134, LOC_Os10g18760, LOC_Os08g12970, LOC_Os01g27580, LOC_Os12g22620, LOC_Os02g46275,
LOC_Os04g49970, LOC_Os10g18930, LOC_Os04g21430, LOC_Os03g47910, LOC_Os01g14260, LOC_Os11g34780, LOC_Os03g03980, LOC_Os05g45590, LOC_Os06g04020, LOC_Os02g06205, LOC_Os11g41850, LOC_Os12g08120, LOC_Os12g40060, LOC_Os06g45120, LOC_Os11g12860, LOC_Os12g42200, LOC_Os09g32270, LOC_Os09g06590, LOC_Os07g07280, LOC_Os02g42506, LOC_Os03g40790, LOC_Os01g34700, LOC_Os04g32160, LOC_Os07g31150, LOC_Os09g31506,
LOC_Os09g17590, LOC_Os04g15560, LOC_Os02g06510, LOC_Os08g06680, LOC_Os01g16200, LOC_Os07g42940, LOC_Os12g28870, LOC_Os10g37060, LOC_Os07g27150, LOC_Os07g25320, LOC_Os02g57670, LOC_Os01g19490, LOC_Os01g10950, LOC_Os04g56460, LOC_Os01g24860, LOC_Os01g51660, LOC_Os06g20330, LOC_Os10g01410, LOC_Os08g11480, LOC_Os04g47000, LOC_Os01g68324, LOC_Os08g25100, LOC_Os05g36000, LOC_Os07g32530, LOC_Os09g39750,
LOC_Os10g38278, LOC_Os01g70440, ChrUn.fgenesh.gene.24, LOC_Os07g42430, LOC_Os06g40710, LOC_Os12g42380, LOC_Os08g16470, LOC_Os07g43360, LOC_Os05g32820, LOC_Os05g12330, LOC_Os10g38920, LOC_Os04g25840, LOC_Os01g06470, LOC_Os08g12040, LOC_Os04g16770, LOC_Os04g53240, LOC_Os06g07290, LOC_Os04g09720, LOC_Os06g50440, LOC_Os05g11870, LOC_Os10g39720, LOC_Os06g22340, LOC_Os10g10970, LOC_Os11g37920, LOC_Os02g43830,
LOC_Os11g20030, LOC_Os07g22224, LOC_Os12g06710, LOC_Os12g16250, LOC_Os03g41470, LOC_Os02g46910, LOC_Os03g16230, LOC_Os04g22920, LOC_Os12g32920, LOC_Os01g06030, LOC_Os02g18610, LOC_Os08g16010, LOC_Os02g16930, LOC_Os04g20320, LOC_Os01g02540, LOC_Os02g34190, LOC_Os06g20340, LOC_Os06g32320, LOC_Os06g38540, LOC_Os10g26680, LOC_Os04g25680, LOC_Os09g03860, LOC_Os02g25880, LOC_Os03g40470, LOC_Os11g42550,
LOC_Os06g23504, LOC_Os01g19630, LOC_Os10g25310, LOC_Os06g07140, LOC_Os01g63444, LOC_Os09g20830, LOC_Os03g13450, LOC_Os07g11490, LOC_Os10g16974, LOC_Os04g02310, LOC_Os12g30180, LOC_Os07g27340, LOC_Os09g37880, LOC_Os06g12060, LOC_Os12g07640, LOC_Os12g36900, LOC_Os01g18460, LOC_Os08g07730, LOC_Os01g63900, LOC_Os05g45830, LOC_Os04g53980, LOC_Os07g31599, LOC_Os01g03710, ChrUn.fgenesh.gene.4, LOC_Os07g47620,
LOC_Os02g57200, LOC_Os06g19840, LOC_Os12g30570, LOC_Os08g01830, LOC_Os05g01450, LOC_Os09g06420, LOC_Os08g03400, LOC_Os01g27720, LOC_Os03g01590, LOC_Os06g21000, LOC_Os10g18170, LOC_Os10g11794, LOC_Os02g54340, LOC_Os07g14200, LOC_Os08g33290, LOC_Os04g04890, LOC_Os11g32910, LOC_Os12g29700, LOC_Os10g29650, LOC_Os02g10660, LOC_Os11g33310, LOC_Os06g29780, LOC_Os03g29206, LOC_Os03g36320, LOC_Os12g24610,
LOC_Os04g54759, LOC_Os08g06190, LOC_Os10g11580, LOC_Os02g27592, LOC_Os08g08260, LOC_Os09g14670, LOC_Os08g08240, LOC_Os07g28370, LOC_Os07g17170, LOC_Os04g23890, LOC_Os06g40770, LOC_Os12g04650, LOC_Os04g27960, LOC_Os01g53890, LOC_Os05g22820, LOC_Os06g24870, LOC_Os11g15624, LOC_Os08g01640, LOC_Os08g37080, LOC_Os02g18340, LOC_Os08g24960, LOC_Os10g17560, LOC_Os11g37570, LOC_Os12g33540, LOC_Os01g59000,
LOC_Os04g46970, LOC_Os07g24810, LOC_Os11g18660, LOC_Os09g16610, LOC_Os11g34790, LOC_Os09g38540, LOC_Os02g36780, LOC_Os06g41240, LOC_Os02g17610, LOC_Os10g43050, LOC_Os04g04010, LOC_Os01g58049, LOC_Os12g15920, LOC_Os02g10470, LOC_Os08g07240, LOC_Os04g17160, LOC_Os01g33080, LOC_Os07g03170, LOC_Os06g06700, LOC_Os03g63000, LOC_Os11g15490, LOC_Os10g08510, LOC_Os03g45270, LOC_Os10g36800, LOC_Os05g14270,
LOC_Os08g23700, LOC_Os02g38170, LOC_Os05g50000, LOC_Os10g13300, LOC_Os06g25680, LOC_Os08g14050, LOC_Os07g44410, LOC_Os09g38530, LOC_Os07g43330, LOC_Os12g37519, LOC_Os10g39400, LOC_Os08g22284, LOC_Os11g07580, LOC_Os10g41820, LOC_Os04g08764, LOC_Os05g08600, LOC_Os05g50670, LOC_Os03g62640, LOC_Os06g28780, LOC_Os05g12500, LOC_Os12g16120, LOC_Os12g29714, LOC_Os09g18260, LOC_Os04g28870, LOC_Os08g08340,
LOC_Os09g06360, LOC_Os04g08590, LOC_Os08g11590, LOC_Os04g02680, LOC_Os05g05700, LOC_Os11g09000, LOC_Os11g31090, LOC_Os12g18460, LOC_Os11g42520, LOC_Os11g38320, LOC_Os03g11750, LOC_Os12g40190, LOC_Os05g15140, LOC_Os07g26010, LOC_Os07g23485, LOC_Os12g25370, LOC_Os12g23514, LOC_Os12g24330, LOC_Os02g16770, LOC_Os01g58590, LOC_Os03g48200, LOC_Os01g39790, LOC_Os09g03390, LOC_Os11g26830, LOC_Os06g36380,
LOC_Os02g51730, LOC_Os02g56910, LOC_Os05g12240, LOC_Os05g24150, LOC_Os01g24500, LOC_Os06g07550, LOC_Os06g33960, LOC_Os05g18280, LOC_Os05g11630, LOC_Os11g12850, LOC_Os04g02600, LOC_Os01g39860, LOC_Os07g02120, LOC_Os05g16840, LOC_Os02g39340, LOC_Os11g04080, LOC_Os01g07212, LOC_Os03g49524, LOC_Os07g28840, LOC_Os02g24520, LOC_Os01g31820, LOC_Os03g11330, LOC_Os09g34100, LOC_Os12g17804, LOC_Os02g36030,
LOC_Os03g01430, LOC_Os04g37980, LOC_Os12g13900, LOC_Os07g30110, LOC_Os11g36310, LOC_Os06g02430, LOC_Os12g29740, LOC_Os02g55930, LOC_Os06g50110, LOC_Os01g27130, LOC_Os03g56140, LOC_Os08g25780, LOC_Os01g54400, LOC_Os12g30270, LOC_Os07g11310, LOC_Os08g40600, LOC_Os11g11550, LOC_Os03g04830, LOC_Os01g55270, LOC_Os10g32040, LOC_Os01g15900, LOC_Os03g13220, LOC_Os02g52360, LOC_Os05g34740, LOC_Os04g26970,
LOC_Os07g38910, LOC_Os01g73700, LOC_Os03g60140, LOC_Os10g06090, LOC_Os07g07430, LOC_Os12g19580, LOC_Os03g41750, LOC_Os11g25560, LOC_Os10g03700, LOC_Os10g21406, LOC_Os11g37890, LOC_Os12g10850, LOC_Os02g05260, LOC_Os02g42550, LOC_Os04g18600, LOC_Os08g10580, LOC_Os02g17170, LOC_Os05g07130, LOC_Os02g34300, LOC_Os09g02970, LOC_Os10g36229, LOC_Os02g08310, LOC_Os03g24030, LOC_Os11g39870, LOC_Os11g37390,
LOC_Os01g66420, LOC_Os05g41950, LOC_Os10g26840, LOC_Os02g53840, LOC_Os01g02410, LOC_Os11g07230, LOC_Os03g06670, LOC_Os04g27810, LOC_Os10g18830, LOC_Os11g22560, LOC_Os10g35100, LOC_Os07g09940, LOC_Os05g41010, LOC_Os05g27540, LOC_Os10g24010, LOC_Os01g67960, LOC_Os07g30650, LOC_Os02g10370, LOC_Os09g29210, LOC_Os01g66680, LOC_Os09g14480, LOC_Os05g33070, LOC_Os11g09740, LOC_Os08g41410, LOC_Os09g33780,
LOC_Os06g42490, LOC_Os11g41250, LOC_Os10g29230, LOC_Os01g13560, LOC_Os04g57970, LOC_Os01g42294, LOC_Os01g37090, LOC_Os03g04560, LOC_Os02g55698, LOC_Os10g30550, LOC_Os07g32761, LOC_Os05g49410, LOC_Os08g24660

Regulon: LOC_Os01g55580 targets
